Pathway: Cobalamin transport and metabolism - Aeromonas mytilicola subsp. aquatica
KEGG pathway amyq04980
Organism: Aeromonas mytilicola subsp. aquatica (Prokaryotes > Bacteria > other Gammaproteobacteria > Aeromonas)
The steps and any description are KEGG's general ones. This genome's genes are matched to them by orthology.
Only part of this genome's gene assignments is listed here.
Class: Organismal Systems > Digestive system

Genes
  metH (ACFWHB_01745): 5-methyltetrahydrofolate--homocysteine methyltransferase [K00548; EC 2.1.1.13]
